One subsystem of EMBL GEMs Lacinutrix venerupis DOK2 8, a genome-scale metabolic model of Lacinutrix venerupis DOK2 8: 17 reactions and 16 genes.
The model file names no subsystems; reactions are grouped by the subsystem or pathway that their identifiers have in BiGG, VMH, KEGG or MetaCyc, so a group may be only a fragment of its pathway.

- H2O + (S)-3-Hydroxyisobutyryl-CoA => CoA + H+ + 3-Hydroxy-2-methylpropanoate in the cytosol. 3-hydroxyisobutyryl-CoA hydrolase (EC 3.1.2.4), no gene assigned.
- H+ + 2 Pyruvate => (S)-2-Acetolactate + CO2 in the cytosol. Acetolactate synthase (EC 2.2.1.6), encoded by WP_028288914.1 and WP_076734208.1.
- (R)-2,3-Dihydroxy-3-methylbutanoate + NADP+ <=> (S)-2-Acetolactate + H+ + NADPH in the cytosol. Ketol-acid reductoisomerase (2,3-dihydroxy-3-methylbutanoate) (EC 1.1.1.86), encoded by WP_076734207.1.
- O2 + 2 Isobutyryl-CoA => 2 H2O + 2 2-Methylprop-2-enoyl-CoA in the cytosol. Acyl CoA dehydrogenase  isobutyryl CoA (EC 1.3.99.2), encoded by WP_076732421.1 or WP_076733808.1.
- (R)-2,3-Dihydroxy-3-methylbutanoate => 3-Methyl-2-oxobutanoate + H2O in the cytosol. Dihydroxy-acid dehydratase (2,3-dihydroxy-3-methylbutanoate) (EC 4.2.1.9), encoded by WP_076732812.1 or WP_076734209.1.
- 3-Methyl-2-oxobutanoate + Acetyl-CoA + H2O => 3-Carboxy-3-hydroxy-4-methylpentanoate + CoA + H+ in the cytosol. 2-isopropylmalate synthase (EC 2.3.3.13), encoded by WP_076734188.1.
- 2-Isopropylmaleate + H2O <=> 3-Carboxy-3-hydroxy-4-methylpentanoate in the cytosol. 2-isopropylmalate hydratase (EC 4.2.1.33), encoded by WP_076734189.1 or (WP_076734189.1 and WP_076734190.1).
- 2-Oxoglutarate + L-Valine <=> 3-Methyl-2-oxobutanoate + L-Glutamate in the cytosol. Valine transaminase (EC 2.6.1.6), encoded by WP_076732073.1 or WP_076732298.1 or WP_076733461.1.
- 2-Oxoglutarate + L-Isoleucine <=> (S)-3-Methyl-2-oxopentanoate + L-Glutamate in the cytosol. Isoleucine transaminase (EC 2.6.1.42), encoded by WP_076732073.1 or WP_076732298.1 or WP_076733461.1.
- 2-Oxoglutarate + L-Leucine <=> 4-Methyl-2-oxopentanoate + L-Glutamate in the cytosol. Leucine transaminase (EC 2.6.1.67), encoded by WP_076732073.1 or WP_076732298.1 or WP_076733461.1.
- 3-Carboxy-2-hydroxy-4-methylpentanoate + NAD+ => 3-Carboxy-4-methyl-2-oxopentanoate + H+ + NADH in the cytosol. 3-isopropylmalate dehydrogenase (EC 1.1.1.85), encoded by WP_076734191.1.
- 3-Carboxy-4-methyl-2-oxopentanoate + H+ => 4-Methyl-2-oxopentanoate + CO2 in the cytosol. 2-Oxo-4-methyl-3-carboxypentanoate decarboxylation (EC 1.1.1.85), spontaneous (no gene).
- 3-Carboxy-2-hydroxy-4-methylpentanoate <=> 2-Isopropylmaleate + H2O in the cytosol. 3-isopropylmalate dehydratase (EC 4.2.1.33), encoded by WP_076734189.1 or (WP_076734189.1 and WP_076734190.1).
- L-Threonine => 2-Oxobutanoate + Ammonium in the cytosol. L-threonine deaminase (EC 4.3.1.19), encoded by WP_076733247.1 or WP_076734206.1.
- 2-Oxobutanoate + H+ + Pyruvate => (S)-2-Aceto-2-hydroxybutanoate + CO2 in the cytosol. 2-aceto-2-hydroxybutanoate synthase (EC 2.2.1.6), encoded by WP_028288914.1 and WP_076734208.1.
- (S)-2-Aceto-2-hydroxybutanoate + H+ + NADPH <=> (R)-2,3-Dihydroxy-3-methylpentanoate + NADP+ in the cytosol. Ketol-acid reductoisomerase (2-Acetolactate) (EC 1.1.1.86), encoded by WP_076734207.1.
- (R)-2,3-Dihydroxy-3-methylpentanoate => (S)-3-Methyl-2-oxopentanoate + H2O in the cytosol. Dihydroxy-acid dehydratase (2,3-dihydroxy-3-methylpentanoate) (EC 4.2.1.9), encoded by WP_076732812.1 or WP_076734209.1.

Genes: WP_028288914.1, WP_076734208.1, WP_076732421.1, WP_076733808.1, WP_076732812.1, WP_076734209.1, WP_076732073.1, WP_076732298.1, WP_076733461.1, WP_076734191.1, WP_076734189.1, WP_076734190.1, WP_076734188.1, WP_076734207.1, WP_076733247.1, WP_076734206.1

Subsystem: Valine, leucine, and isoleucine metabolism